L-tryptophan degradation via kynurenine pathway in Agromyces mariniharenae

Class: Amino-acid degradation. Proteins placed by automatic annotation (unreviewed entries).

Sub-pathway: L-kynurenine from L-tryptophan
Step 1 of 2: tryptophan 2,3-dioxygenase (EC 1.13.11.11). Genes: kynA (FYC51_09570, A0A5S4V9D9)
  L-tryptophan + O2 = N-formyl-L-kynurenine [RHEA:24536]
